Organism: Salvia miltiorrhiza Bunge
Source: RedsageCyc enzyme list, placed on PMN pathways by enzyme name (computationally predicted pathway/genome database)

Reactions in order:
1. dioxygen + H2O + putrescine => ammonium + hydrogen peroxide + 4-aminobutanal (EC 1.4.3.10)
   enzyme: putrescine oxidase, encoded by SMIL_00008559
2. 4-aminobutanal <=> 1-pyrroline + H2O (EC 2.6.1.82; spontaneous)
3. 4-aminobutanal + NAD+ + H2O => 4-aminobutanoate + NADH + 2 H+ (EC 1.2.1.19)
   no enzyme is linked to this step in the database
   follows step 1

Genes (1): SMIL_00008559

This is the pathway putrescine degradation IV

Identifier: PWY-2
Pathway class: Putrescine Degradation
Evidence in the reference record: experimental
References: PMID 9681017

Summary (from the reference record of this pathway):
General Backround Polyamines (the most common of which are putrescine, spermidine and spermine), a group of positively charged small molecules present in virtually in all living organisms, have been implicated in many biological processes, including binding to nucleic acids, stabilizing membranes, and stimulating several enzymes [PMID 3157043, 4873311, 1409623, 2185470]. Although polyamines are clearly necessary for optimal cell growth, a surplus of polyamines can cause inhibition of growth and protein synthesis [PMID 8223591], and thus a balance is desired between the production and breakdown of polyamines About This Pathway The unique feature of this pathway is the enzyme catalyzing the first step, a H2O2-generating copper-containing amine oxidase that acts upon putrescine.
